Organism: Streptomyces odorifer. Proteins placed by automatic annotation (unreviewed entries).

Sub-pathway: UMP from uracil
Step 1 of 1: uracil phosphoribosyltransferase (EC 2.4.2.9). Genes: upp (G6W59_29045, A0A7Y6F5J7)
  UMP + diphosphate = 5-phospho-alpha-D-ribose 1-diphosphate + uracil [RHEA:13017]

Pathway: UMP biosynthesis via salvage pathway (pyrimidine metabolism) in Streptomyces odorifer.
